Organism: Rugamonas rivuli. Proteins placed by automatic annotation (unreviewed entries).

Member: 6-carboxytetrahydropterin synthase (EC 4.1.2.50). Genes: queD (GEV01_02235, A0A843S769)
  7,8-dihydroneopterin 3'-triphosphate + H2O = 6-carboxy-5,6,7,8-tetrahydropterin + triphosphate + acetaldehyde + 2 H(+) [RHEA:27966]
Member: 7-carboxy-7-deazaguanine synthase (EC 4.3.99.3). Genes: queE (GEV01_02230, A0A843SCA0)
  6-carboxy-5,6,7,8-tetrahydropterin + H(+) = 7-carboxy-7-carbaguanine + NH4(+) [RHEA:27974]
Member: 7-cyano-7-deazaguanine synthase (EC 6.3.4.20). Genes: queC (GEV01_27645, A0A843SM79)
  7-carboxy-7-carbaguanine + NH4(+) + 2 ATP = 7-cyano-7-carbaguanine + 2 AMP + 2 diphosphate + 2 H(+) [RHEA:27982]

Pathway: 7-cyano-7-deazaguanine biosynthesis (purine metabolism) in Rugamonas rivuli.
